Multi-process regulation > phosphatidylinositol and inositol phosphate system > biosynthesis > inositol phosphate kinase activities
Brassica rapa, MapMan bin assignment (PLAZA 5.0)

Identifier: 27.5.1.5
Parent bin: Multi-process regulation > phosphatidylinositol and inositol phosphate system > biosynthesis
Child terms with annotated genes: Multi-process regulation > phosphatidylinositol and inositol phosphate system > biosynthesis > inositol phosphate kinase activities > inositol pentakisphosphate kinase (IPK1) (2); Multi-process regulation > phosphatidylinositol and inositol phosphate system > biosynthesis > inositol phosphate kinase activities > inositol polyphosphate multikinase (IPK2) (3); Multi-process regulation > phosphatidylinositol and inositol phosphate system > biosynthesis > inositol phosphate kinase activities > inositol polyphosphate kinase (ITPK) (6); Multi-process regulation > phosphatidylinositol and inositol phosphate system > biosynthesis > inositol phosphate kinase activities > inositol trisphosphate kinase (ITPK4) (1); Multi-process regulation > phosphatidylinositol and inositol phosphate system > biosynthesis > inositol phosphate kinase activities > bifunctional inositol pyrophosphate kinase and phosphatase (VIP) (4)

Multi-process regulation > phosphatidylinositol and inositol phosphate system > biosynthesis > inositol phosphate kinase activities > inositol pentakisphosphate kinase (IPK1) (2):
- BraA09t37609Z
- BraA08t34791Z

Multi-process regulation > phosphatidylinositol and inositol phosphate system > biosynthesis > inositol phosphate kinase activities > inositol polyphosphate multikinase (IPK2) (3):
BraA10t44961Z BraA09t36397Z BraA06t26996Z

Multi-process regulation > phosphatidylinositol and inositol phosphate system > biosynthesis > inositol phosphate kinase activities > inositol polyphosphate kinase (ITPK) (6):
BraA01t00440Z, BraA03t10118Z, BraA03t13658Z, BraA03t15272Z, BraA08t33700Z, BraA10t44305Z

Multi-process regulation > phosphatidylinositol and inositol phosphate system > biosynthesis > inositol phosphate kinase activities > inositol trisphosphate kinase (ITPK4) (1):
- BraA05t19399Z

Multi-process regulation > phosphatidylinositol and inositol phosphate system > biosynthesis > inositol phosphate kinase activities > bifunctional inositol pyrophosphate kinase and phosphatase (VIP) (4):
BraA10t44442Z, BraA03t12427Z, BraA01t04654Z, BraA03t10013Z
